# Arginine and proline metabolism - Roseimicrobium sp. ORNL1
KEGG pathway roo00330
Organism: Roseimicrobium sp. ORNL1 (Prokaryotes > Bacteria > Verrucomicrobiota > Roseimicrobium)
Derived from the reference map by orthology, which does not show that the pathway is active here.
Class: Metabolism > Amino acid metabolism

## Proline biosynthesis, glutamate => proline (module M00015, complete in this genome)
(1) L-Glutamate => L-Glutamyl 5-phosphate. ATP + L-Glutamate <=> ADP + L-Glutamyl 5-phosphate (R00239, EC 2.7.2.11). Catalysed by glutamate 5-kinase: proB (G5S37_05110).
(2) L-Glutamyl 5-phosphate => L-Glutamate 5-semialdehyde. L-Glutamate 5-semialdehyde + Orthophosphate + NADP+ <=> L-Glutamyl 5-phosphate + NADPH + H+ (R03313, EC 1.2.1.41). Catalysed by glutamate-5-semialdehyde dehydrogenase: G5S37_05105.
(3) L-Glutamate 5-semialdehyde <=> (S)-1-Pyrroline-5-carboxylate. L-Glutamate 5-semialdehyde <=> (S)-1-Pyrroline-5-carboxylate + H2O (R03314). Non-enzymatic.
(4) (S)-1-Pyrroline-5-carboxylate <=> L-Proline. L-Proline + NADP+ <=> (S)-1-Pyrroline-5-carboxylate + NADPH + H+ (R01251, EC 1.5.1.2). Catalysed by pyrroline-5-carboxylate reductase: proC (G5S37_03125).

## Proline degradation, proline => glutamate (module M00970, complete in this genome)
(1) L-Proline => (S)-1-Pyrroline-5-carboxylate. L-Proline + Quinone <=> (S)-1-Pyrroline-5-carboxylate + Hydroquinone (R01253, EC 1.5.5.2). Catalysed by RHH-type transcriptional regulator, proline utilization regulon repressor / proline dehydrogenase / delta 1-pyrroline-5-carboxylate dehydrogenase: G5S37_01480.
(2) (S)-1-Pyrroline-5-carboxylate <=> L-Glutamate 5-semialdehyde. L-Glutamate 5-semialdehyde <=> (S)-1-Pyrroline-5-carboxylate + H2O (R03314). Non-enzymatic.
(3) L-Glutamate 5-semialdehyde => L-Glutamate. L-Glutamate 5-semialdehyde + NADP+ + H2O <=> L-Glutamate + NADPH + H+ (R13148, EC 1.2.1.88). Catalysed by RHH-type transcriptional regulator, proline utilization regulon repressor / proline dehydrogenase / delta 1-pyrroline-5-carboxylate dehydrogenase: G5S37_01480.

## Polyamine biosynthesis, arginine => agmatine => putrescine => spermidine (module M00133, partly present)
(1) L-Arginine => Agmatine. L-Arginine <=> Agmatine + CO2 (R00566, EC 4.1.1.19). Catalysed by arginine decarboxylase: speA (G5S37_13985).
(2) Agmatine => Putrescine. Reaction R01157. No gene is listed for this step.
(3) New starting compound: S-Adenosyl-L-methionine => S-Adenosylmethioninamine. Reaction R00178. No gene is listed for this step.
(4) S-Adenosylmethioninamine + Putrescine => Spermidine. S-Adenosylmethioninamine + Putrescine <=> 5'-Methylthioadenosine + Spermidine (R01920, EC 2.5.1.16). Catalysed by spermidine synthase: G5S37_14255.

## GABA biosynthesis, eukaryotes, putrescine => GABA (module M00135, partly present)
(1) Putrescine => N-Acetylputrescine. Reaction R01156. No gene is listed for this step.
(2) N-Acetylputrescine => N4-Acetylaminobutanal. N-Acetylputrescine + H2O + Oxygen <=> N4-Acetylaminobutanal + Ammonia + Hydrogen peroxide (R04025, EC 1.4.3.4). Catalysed by monoamine oxidase: G5S37_23785.
(3) N4-Acetylaminobutanal => 4-Acetamidobutanoate. N4-Acetylaminobutanal + NAD+ + H2O <=> 4-Acetamidobutanoate + NADH + H+ (R05050, EC 1.2.1.3). Catalysed by aldehyde dehydrogenase (NAD+): G5S37_15645.
(4) 4-Acetamidobutanoate => 4-Aminobutanoate. Reaction R01987. No gene is listed for this step.

## Further reactions
* (S)-1-Pyrroline-5-carboxylate <=> L-Proline. L-Proline + NAD+ <=> (S)-1-Pyrroline-5-carboxylate + NADH + H+ (R01248, EC 1.5.1.2). Catalysed by pyrroline-5-carboxylate reductase: proC.
* L-Arginine => L-Ornithine. L-Arginine + 2 H2O <=> L-Ornithine + CO2 + 2 Ammonia (R13308, EC 3.5.3.27). Catalysed by arginine dihydrolase: G5S37_22875.
* 4-Guanidinobutanamide => 4-Guanidinobutanoate. 4-Guanidinobutanamide + H2O <=> 4-Guanidinobutanoate + Ammonia (R03180, EC 3.5.1.4). Catalysed by amidase: G5S37_16375, G5S37_22260, G5S37_15425.
* Agmatine => N-Carbamoylputrescine. Agmatine + H2O <=> N-Carbamoylputrescine + Ammonia (R01416, EC 3.5.3.12). Catalysed by agmatine deiminase: G5S37_03570.
* N-Carbamoylputrescine => Putrescine. N-Carbamoylputrescine + H2O <=> Putrescine + CO2 + Ammonia (R01152, EC 3.5.1.53). Catalysed by N-carbamoylputrescine amidase: G5S37_03565.
* 4-Aminobutyraldehyde => 4-Aminobutanoate. 4-Aminobutyraldehyde + NADP+ + H2O <=> 4-Aminobutanoate + NADPH + H+ (R01986, EC 1.2.1.3). Catalysed by aldehyde dehydrogenase (NAD+): G5S37_15645.
* 4-Aminobutyraldehyde => 4-Aminobutanoate. 4-Aminobutyraldehyde + NAD+ + H2O <=> 4-Aminobutanoate + NADH + H+ (R02549, EC 1.2.1.3). Catalysed by aldehyde dehydrogenase (NAD+): G5S37_15645.
* Carboxyspermidine => Spermidine. Carboxyspermidine <=> Spermidine + CO2 (R09081, EC 4.1.1.96). Catalysed by carboxynorspermidine decarboxylase: nspC (G5S37_09375).
* N1-[(S)-3-amino-3-carboxypropyl]agmatine => N1-(3-Aminopropyl)agmatine. N1-[(S)-3-amino-3-carboxypropyl]agmatine <=> N1-(3-Aminopropyl)agmatine + CO2 (R13284, EC 4.1.1.127). Catalysed by carboxyaminopropylagmatine decarboxylase: nspC.
* Creatinine <=> Creatine. Creatinine + H2O <=> Creatine (R01884, EC 3.5.2.10). Catalysed by creatinine amidohydrolase: G5S37_04070.
* L-Glutamate 5-semialdehyde => L-Glutamate. L-Glutamate 5-semialdehyde + NAD+ + H2O <=> L-Glutamate + NADH + H+ (R00245, EC 1.2.1.88). Catalysed by RHH-type transcriptional regulator, proline utilization regulon repressor / proline dehydrogenase / delta 1-pyrroline-5-carboxylate dehydrogenase: G5S37_01480.
* (S)-1-Pyrroline-5-carboxylate => L-Glutamate. (S)-1-Pyrroline-5-carboxylate + NAD+ + 2 H2O <=> L-Glutamate + NADH + H+ (R00707, EC 1.2.1.88). Catalysed by RHH-type transcriptional regulator, proline utilization regulon repressor / proline dehydrogenase / delta 1-pyrroline-5-carboxylate dehydrogenase: G5S37_01480.
* L-1-Pyrroline-3-hydroxy-5-carboxylate => Hydroxyproline. Hydroxyproline + NAD+ <=> L-1-Pyrroline-3-hydroxy-5-carboxylate + NADH + H+ (R03291, EC 1.5.1.2). Catalysed by pyrroline-5-carboxylate reductase: proC.
* L-1-Pyrroline-3-hydroxy-5-carboxylate => Hydroxyproline. Hydroxyproline + NADP+ <=> L-1-Pyrroline-3-hydroxy-5-carboxylate + NADPH + H+ (R03293, EC 1.5.1.2). Catalysed by pyrroline-5-carboxylate reductase: proC.
* L-4-Hydroxyglutamate semialdehyde => L-erythro-4-Hydroxyglutamate. L-erythro-4-Hydroxyglutamate + NADH + H+ <=> L-4-Hydroxyglutamate semialdehyde + NAD+ + H2O (R05051, EC 1.2.1.88). Catalysed by RHH-type transcriptional regulator, proline utilization regulon repressor / proline dehydrogenase / delta 1-pyrroline-5-carboxylate dehydrogenase: G5S37_01480.
* L-erythro-4-Hydroxyglutamate => (4R)-4-Hydroxy-2-oxoglutarate. L-erythro-4-Hydroxyglutamate + 2-Oxoglutarate <=> (4R)-4-Hydroxy-2-oxoglutarate + L-Glutamate (R05052, EC 2.6.1.1). Catalysed by aspartate aminotransferase: G5S37_17085.
* L-1-Pyrroline-3-hydroxy-5-carboxylate => L-erythro-4-Hydroxyglutamate. L-1-Pyrroline-3-hydroxy-5-carboxylate + NAD+ + 2 H2O <=> L-erythro-4-Hydroxyglutamate + NADH + H+ (R04444, EC 1.2.1.88). Catalysed by RHH-type transcriptional regulator, proline utilization regulon repressor / proline dehydrogenase / delta 1-pyrroline-5-carboxylate dehydrogenase: G5S37_01480.
* L-1-Pyrroline-3-hydroxy-5-carboxylate => L-erythro-4-Hydroxyglutamate. L-1-Pyrroline-3-hydroxy-5-carboxylate + NADP+ + 2 H2O <=> L-erythro-4-Hydroxyglutamate + NADPH + H+ (R04445, EC 1.2.1.88). Catalysed by RHH-type transcriptional regulator, proline utilization regulon repressor / proline dehydrogenase / delta 1-pyrroline-5-carboxylate dehydrogenase: G5S37_01480.
* Carboxynorspermidine => Norspermidine. Carboxynorspermidine <=> Norspermidine + CO2 (R09082, EC 4.1.1.96). Catalysed by carboxynorspermidine decarboxylase: nspC.
* cis-3-Hydroxy-L-proline => 1-Pyrroline-2-carboxylate. cis-3-Hydroxy-L-proline <=> 1-Pyrroline-2-carboxylate + H2O (R11625, EC 4.2.1.171). Catalysed by cis-L-3-hydroxyproline dehydratase: G5S37_15600.

## Modules complete in this genome
* Proline biosynthesis, glutamate => proline (M00015)
* Proline degradation, proline => glutamate (M00970)
